Cell division > cell cycle organisation > sister chromatid separation > cohesin regulator complex > mitotic-specific Kleisin-type component SCC1
Glycine max, MapMan bin assignment (MapMan store resource 533)

Identifier: 13.2.5.1.3
Parent bin: Cell division > cell cycle organisation > sister chromatid separation > cohesin regulator complex

Genes assigned to this bin (5):
LOC100775734, LOC100803412, LOC100809967, LOC100810733, LOC102661287
